# Alanine, aspartate and glutamate metabolism - Contarinia nasturtii (swede midge)
KEGG pathway cns00250
Organism: Contarinia nasturtii (swede midge) (Eukaryotes > Animals > Insects > Diptera)
Derived from the reference map by orthology, which does not show that the pathway is active here.
Class: Metabolism > Amino acid metabolism

GABA (gamma-Aminobutyrate) shunt (module M00027, complete in this genome)
(1) L-Glutamate => 4-Aminobutanoate. L-Glutamate <=> 4-Aminobutanoate + CO2 (R00261, EC 4.1.1.15). Catalysed by glutamate decarboxylase: Gad1 (116344211).
(2) 4-Aminobutanoate <=> Succinate semialdehyde. 4-Aminobutanoate + 2-Oxoglutarate <=> Succinate semialdehyde + L-Glutamate (R01648, EC 2.6.1.19). Catalysed by 4-aminobutyrate aminotransferase / (S)-3-amino-2-methylpropionate transaminase: Gabat (116339258).
(3) Succinate semialdehyde => Succinate. Succinate semialdehyde + NAD+ + H2O <=> Succinate + NADH + H+ (R00713, EC 1.2.1.24). Catalysed by succinate-semialdehyde dehydrogenase: Ssadh (116338919).

Further reactions
* L-Glutamate <=> Ammonia + 2-Oxoglutarate. L-Glutamate + NAD+ + H2O <=> 2-Oxoglutarate + Ammonia + NADH + H+ (R00243, EC 1.4.1.3). Catalysed by glutamate dehydrogenase (NAD(P)+): bb8 (116338866).
* L-Glutamine + 2-Oxoglutarate => L-Glutamate. 2 L-Glutamate + NAD+ <=> L-Glutamine + 2-Oxoglutarate + NADH + H+ (R00093, EC 1.4.1.14). Catalysed by glutamate synthase (NADH): 116345940.
* L-Glutamate <=> Ammonia + 2-Oxoglutarate. L-Glutamate + NADP+ + H2O <=> 2-Oxoglutarate + Ammonia + NADPH + H+ (R00248, EC 1.4.1.3). Catalysed by glutamate dehydrogenase (NAD(P)+): bb8.
* L-Glutamate => L-Glutamine. ATP + L-Glutamate + Ammonia <=> ADP + Orthophosphate + L-Glutamine (R00253, EC 6.3.1.2). Catalysed by glutamine synthetase: Gs1 (116337977), 116349107, Gs2 (116341874).
* L-Glutamine => Ammonia + L-Glutamate. L-Glutamine + H2O <=> L-Glutamate + Ammonia (R00256, EC 3.5.1.2, 6.3.5.5). Catalysed by glutaminase: GLS (116341458); carbamoyl-phosphate synthase / aspartate carbamoyltransferase / dihydroorotase: rudimentary (116343758).
* L-Glutamine => Carbamoyl phosphate. 2 ATP + L-Glutamine + HCO3- + H2O <=> 2 ADP + Orthophosphate + L-Glutamate + Carbamoyl phosphate (R00575, EC 6.3.5.5). Catalysed by carbamoyl-phosphate synthase / aspartate carbamoyltransferase / dihydroorotase: rudimentary.
* 2-Oxoglutaramate => 2-Oxoglutarate. 2-Oxoglutaramate + H2O <=> 2-Oxoglutarate + Ammonia (R00269, EC 3.5.1.3). Catalysed by omega-amidase: 116346957, 116346988, 116349437, 116349438.
* L-Glutamine => D-Glucosamine 6-phosphate. L-Glutamine + D-Fructose 6-phosphate <=> L-Glutamate + D-Glucosamine 6-phosphate (R00768, EC 2.6.1.16). Catalysed by glutamine---fructose-6-phosphate transaminase (isomerizing): 116342859.
* L-Glutamine => 5-Phosphoribosylamine. 5-Phosphoribosylamine + Diphosphate + L-Glutamate <=> L-Glutamine + 5-Phospho-alpha-D-ribose 1-diphosphate + H2O (R01072, EC 2.4.2.14). Catalysed by amidophosphoribosyltransferase: 116341978.
* (S)-1-Pyrroline-5-carboxylate <=> L-Glutamate. (S)-1-Pyrroline-5-carboxylate + NAD+ + 2 H2O <=> L-Glutamate + NADH + H+ (R00707, EC 1.2.1.88). Catalysed by 1-pyrroline-5-carboxylate dehydrogenase: P5CDh1 (116345425).
* (S)-1-Pyrroline-5-carboxylate <=> L-Glutamate. (S)-1-Pyrroline-5-carboxylate + NADP+ + 2 H2O <=> L-Glutamate + NADPH + H+ (R00708, EC 1.2.1.88). Catalysed by 1-pyrroline-5-carboxylate dehydrogenase: P5CDh1.
* L-Alanine <=> Pyruvate. L-Alanine + 2-Oxoglutarate <=> Pyruvate + L-Glutamate (R00258, EC 2.6.1.2). Catalysed by alanine transaminase: 116343579, 116343580.
* L-Alanine => Pyruvate. L-Alanine + Glyoxylate <=> Pyruvate + Glycine (R00369, EC 2.6.1.44). Catalysed by alanine-glyoxylate transaminase / (R)-3-amino-2-methylpropionate-pyruvate transaminase: 116341035; alanine-glyoxylate transaminase / serine-glyoxylate transaminase / serine-pyruvate transaminase: Agxt (116339039), 116347050.
* 2-Oxosuccinamate => Oxaloacetate. 2-Oxosuccinamate + H2O <=> Oxaloacetate + Ammonia (R00348, EC 3.5.1.3). Catalysed by omega-amidase: 116346957, 116346988, 116349437, 116349438.
* L-Aspartate <=> Oxaloacetate. L-Aspartate + 2-Oxoglutarate <=> Oxaloacetate + L-Glutamate (R00355, EC 2.6.1.1). Catalysed by aspartate aminotransferase, cytoplasmic: 116341697, Got1 (116349851); aspartate aminotransferase, mitochondrial: Got2 (116340712).
* D-Aspartate => Oxaloacetate. D-Aspartate + H2O + Oxygen <=> Oxaloacetate + Ammonia + Hydrogen peroxide (R00359, EC 1.4.3.1). Catalysed by D-aspartate oxidase: Daao1 (116345632).
* L-Asparagine => L-Aspartate. L-Asparagine + H2O <=> L-Aspartate + Ammonia (R00485, EC 3.5.1.1). Catalysed by L-asparaginase / beta-aspartyl-peptidase: 116344282.
* L-Aspartate <=> L-Asparagine. ATP + L-Aspartate + L-Glutamine + H2O <=> AMP + Diphosphate + L-Asparagine + L-Glutamate (R00578, EC 6.3.5.4). Catalysed by asparagine synthase (glutamine-hydrolysing): AsnS (116342838).
* L-Aspartate => N6-(1,2-Dicarboxyethyl)-AMP. GTP + IMP + L-Aspartate <=> GDP + Orthophosphate + N6-(1,2-Dicarboxyethyl)-AMP (R01135, EC 6.3.4.4). Catalysed by adenylosuccinate synthase: Adss (116345473).
* N6-(1,2-Dicarboxyethyl)-AMP => Fumarate. N6-(1,2-Dicarboxyethyl)-AMP <=> Fumarate + AMP (R01083, EC 4.3.2.2). Catalysed by adenylosuccinate lyase: Adsl (116346976).
* L-Aspartate => N-Carbamoyl-L-aspartate. Carbamoyl phosphate + L-Aspartate <=> Orthophosphate + N-Carbamoyl-L-aspartate (R01397, EC 2.1.3.2). Catalysed by carbamoyl-phosphate synthase / aspartate carbamoyltransferase / dihydroorotase: rudimentary.

Modules complete in this genome
* GABA (gamma-Aminobutyrate) shunt (M00027)
